Organism: Pseudomonas trivialis. Proteins placed by automatic annotation (unreviewed entries).

Sub-pathway: 2-oxobutanoate from L-threonine
Step 1 of 1: threonine ammonia-lyase (EC 4.3.1.19). Genes: ilvA (AA957_15960, A0A0H5AD20)
  L-threonine = 2-oxobutanoate + NH4(+) [RHEA:22108]

Sub-pathway: L-isoleucine from 2-oxobutanoate
Step 1 of 4: acetolactate synthase (EC 2.2.1.6). Genes: ilvH (AA957_18870, A0A0H5AAI5), AA957_18865 (A0A0H5AIX0)
  2 pyruvate + H(+) = (2S)-2-acetolactate + CO2 [RHEA:25249]
Step 2 of 4: ketol-acid reductoisomerase (NADP(+)) (EC 1.1.1.86); ketol-acid reductoisomerase [NAD(P)(+)] (EC 1.1.1.383). Genes: ilvC (AA957_18875, A0A0H5AEP3)
  (2R)-2,3-dihydroxy-3-methylbutanoate + NADP(+) = (2S)-2-acetolactate + NADPH + H(+) [RHEA:22068]
  (2R,3R)-2,3-dihydroxy-3-methylpentanoate + NADP(+) = (S)-2-ethyl-2-hydroxy-3-oxobutanoate + NADPH + H(+) [RHEA:13493]
Step 3 of 4: dihydroxy-acid dehydratase (EC 4.2.1.9). Genes: ilvD (AA957_16080, A0A0H5AT74)
  (2R)-2,3-dihydroxy-3-methylbutanoate = 3-methyl-2-oxobutanoate + H2O [RHEA:24809]
  (2R,3R)-2,3-dihydroxy-3-methylpentanoate = (S)-3-methyl-2-oxopentanoate + H2O [RHEA:27694]
Step 4 of 4: branched-chain-amino-acid transaminase (EC 2.6.1.42). Genes: AA957_03980 (A0A0H5A6X7)
  L-leucine + 2-oxoglutarate = 4-methyl-2-oxopentanoate + L-glutamate [RHEA:18321]
  L-isoleucine + 2-oxoglutarate = (S)-3-methyl-2-oxopentanoate + L-glutamate [RHEA:24801]
  L-valine + 2-oxoglutarate = 3-methyl-2-oxobutanoate + L-glutamate [RHEA:24813]

Pathway: L-isoleucine biosynthesis (amino-acid biosynthesis) in Pseudomonas trivialis.
